# Protein modification > phosphorylation > CAMK protein kinase superfamily > protein kinase (CDPK)

Organism: Arabidopsis thaliana
Source: MapMan bin assignment (PLAZA 5.0)

Genes assigned to this bin (34):
- CDPK1 (calcium-dependent protein kinase 1)
- CDPK19 (calcium-dependent protein kinase 19)
- CDPK2 (calcium-dependent protein kinase 2)
- CDPK6 (calcium-dependent protein kinase 6)
- CDPK9 (calmodulin-like domain protein kinase 9)
- CPK1 (calcium dependent protein kinase 1)
- CPK13 (calcium-dependent protein kinase 13)
- CPK14 (calcium-dependent protein kinase 14)
- CPK15 (calcium-dependent protein kinase 15)
- CPK16 (calcium-dependent protein kinase 16)
- CPK17 (calcium-dependent protein kinase 17)
- CPK18 (calcium-dependent protein kinase 18)
- CPK19 (calcium-dependent protein kinase 19)
- CPK2 (calmodulin-domain protein kinase cdpk isoform 2)
- CPK20 (calcium-dependent protein kinase 20)
- CPK21 (calcium-dependent protein kinase 21)
- CPK22 (calcium-dependent kinase-like protein)
- CPK23 (calcium-dependent protein kinase 23)
- CPK24 (calcium-dependent protein kinase 24)
- CPK25 (calcium-dependent protein kinase 25)
- CPK26 (calcium-dependent protein kinase 26)
- CPK27 (calcium-dependent protein kinase 27)
- CPK28 (calcium-dependent protein kinase 28)
- CPK29 (calcium-dependent protein kinase 29)
- CPK30 (calcium-dependent protein kinase 30)
- CPK31 (calcium-dependent protein kinase 31)
- CPK32 (calcium-dependent protein kinase 32)
- CPK33 (calcium-dependent protein kinase 33)
- CPK34 (calcium-dependent protein kinase 34)
- CPK4 (calcium-dependent protein kinase 4)
- CPK5 (calmodulin-domain protein kinase 5)
- CPK6 (Calcium-dependent protein kinase family protein)
- CPK7 (calmodulin-domain protein kinase 7)
- CPK9 (calmodulin-domain protein kinase 9)

Identifier: 18.4.5.4
Parent bin: Protein modification > phosphorylation > CAMK protein kinase superfamily
